Pathway: Monobactam biosynthesis - Vescimonas coprocola
KEGG pathway vcop00261
Organism: Vescimonas coprocola (Prokaryotes > Bacteria > Clostridia > Vescimonas)
Derived from the reference map by orthology, which does not show that the pathway is active here.
Class: Metabolism > Biosynthesis of other secondary metabolites

Monobactams are beta-lactam antibiotics containing a monocyclic beta-lactam nucleus, which is structurally different from penicillin and cephalosporin core structures with another fused ring. This diagram shows biosynthesis of nocardicin A, a naturally occurring monobactam, via the pentapeptide formed by condensation of L-4-hydroxyphenylglycine (L-pHPG), L-arginine and L-serine. Other naturally occurring monobactams are also shown but the biosynthetic pathway is not yet fully characterized. Sulfazecin and other 3-aminomonobactamic acid derivatives are derived from serine or threonine, and tabtoxinine-beta-lactam is a phytotoxin. Aztreonam, a synthetic monobactam originally isolated as SQ 26,180 from Chromobacterium violaceum, is the first clinically used monobactam.

## Reactions
* L-Aspartate => 4-Phospho-L-aspartate. ATP + L-Aspartate <=> ADP + 4-Phospho-L-aspartate (R00480, EC 2.7.2.4). Catalysed by aspartate kinase: lysC (MM50RIKEN_10050).

## Other genes on the map
* MM50RIKEN_10060: aspartate-semialdehyde dehydrogenase [K00133; EC 1.2.1.11]
